Organism: Ibidorhyncha struthersii. Proteins placed by automatic annotation (unreviewed entries).

Sub-pathway: L-methionine from L-homocysteine (MetH route)
Step 1 of 1: methionine synthase (EC 2.1.1.13). Genes: Mtr_0 (IBISTR_R11026, A0A7K7U0C4)
  (6S)-5-methyl-5,6,7,8-tetrahydrofolate + L-homocysteine = (6S)-5,6,7,8-tetrahydrofolate + L-methionine [RHEA:11172]

Pathway: L-methionine biosynthesis via de novo pathway (amino-acid biosynthesis) in Ibidorhyncha struthersii.
